Pathway: Nicotinate and nicotinamide metabolism - Portunus trituberculatus (swimming crab)
KEGG pathway ptru00760
Organism: Portunus trituberculatus (swimming crab) (Eukaryotes > Animals > other Arthropods > Crustaceans)
Derived from the reference map by orthology, which does not show that the pathway is active here.
Class: Metabolism > Metabolism of cofactors and vitamins

[Reactions]
  Nicotinate D-ribonucleotide <=> Deamino-NAD+. ATP + Nicotinate D-ribonucleotide <=> Diphosphate + Deamino-NAD+ (R03005, EC 2.7.7.1, 2.7.7.18). Catalysed by nicotinamide mononucleotide adenylyltransferase: Nmnat (123504341).
  Deamino-NAD+ => NAD+. ATP + Deamino-NAD+ + L-Glutamine + H2O <=> AMP + Diphosphate + NAD+ + L-Glutamate (R00257, EC 6.3.5.1). Catalysed by NAD+ synthase (glutamine-hydrolysing): Nadsyn (123514094).
  Nicotinate D-ribonucleotide <=> Nicotinate. Nicotinate D-ribonucleotide + Diphosphate + ADP + Orthophosphate <=> Nicotinate + 5-Phospho-alpha-D-ribose 1-diphosphate + ATP + H2O + H+ (R01724, EC 6.3.4.21). Catalysed by nicotinate phosphoribosyltransferase: Naprt (123511394).
  Nicotinate D-ribonucleotide => Nicotinate D-ribonucleoside. Nicotinate D-ribonucleotide + H2O <=> Nicotinate D-ribonucleoside + Orthophosphate (R03346, EC 3.1.3.5). Catalysed by 5'-nucleotidase: 123513884, Nt5b (123517543); 5'-nucleotidase: 123514214.
  Nicotinate D-ribonucleoside <=> Nicotinate. Nicotinate D-ribonucleoside + Orthophosphate <=> Nicotinate + alpha-D-Ribose 1-phosphate + H+ (R02295, EC 2.4.2.1). Catalysed by purine-nucleoside phosphorylase: 123510271.
  Nicotinate D-ribonucleoside => Nicotinate D-ribonucleotide. Nicotinate D-ribonucleotide + ADP <=> Nicotinate D-ribonucleoside + ATP (R03347, EC 2.7.1.173). Catalysed by nicotinamide/nicotinate riboside kinase: 123512319.
  Deamino-NAD+ => Nicotinate D-ribonucleotide. Deamino-NAD+ + H2O <=> AMP + Nicotinate D-ribonucleotide (R03004, EC 3.6.1.22, 3.6.1.9). Catalysed by ectonucleotide pyrophosphatase/phosphodiesterase family member 1/3: 123506094, 123506211, 123508636, 123509890, Tengl1 (123514577), 123519569; NAD+ diphosphatase: 123514688.
  NAD+ => Nicotinamide. NAD+ + H2O <=> Nicotinamide + ADP-ribose (R00102, EC 3.2.2.6). Catalysed by NAD(+) hydrolase SARM1: 123519528.
  NAD+ => Nicotinamide D-ribonucleotide. NAD+ + H2O <=> AMP + Nicotinamide D-ribonucleotide (R00103, EC 3.6.1.22, 3.6.1.9). Catalysed by ectonucleotide pyrophosphatase/phosphodiesterase family member 1/3: 123506094, 123506211, 123508636, 123509890, Tengl1, 123519569; NAD+ diphosphatase: 123514688.
  Nicotinamide D-ribonucleotide <=> NAD+. ATP + Nicotinamide D-ribonucleotide <=> Diphosphate + NAD+ (R00137, EC 2.7.7.1, 2.7.7.18). Catalysed by nicotinamide mononucleotide adenylyltransferase: Nmnat.
  NAD+ => NADP+. ATP + NAD+ <=> ADP + NADP+ (R00104, EC 2.7.1.23). Catalysed by NAD+ kinase: 123512572, Nadk2 (123514528).
  NAD+ => Nicotinamide. NAD+ + Histone N6-acetyl-L-lysine + H2O <=> Nicotinamide + Histone-L-lysine + O-Acetyl-ADP-ribose + H+ (R10633, EC 2.3.1.286). Catalysed by NAD-dependent protein deacetylase sirtuin 1: Sirt1 (123505454); NAD-dependent protein deacetylase sirtuin 2: 123500021; NAD-dependent protein deacetylase sirtuin 3: 123498153; NAD-dependent protein deacetylase/lipoamidase sirtuin 4: Sirt4 (123507781); NAD-dependent protein deacetylase sirtuin 5: 123514623; NAD-dependent protein deacetylase sirtuin 6: Sirt6 (123507500).
  NAD+ => Nicotinamide. NAD+ + Protein N6-acetyl-L-lysine + H2O <=> Nicotinamide + Protein lysine + O-Acetyl-ADP-ribose + H+ (R10634, EC 2.3.1.286). Catalysed by NAD-dependent protein deacetylase sirtuin 1: Sirt1; NAD-dependent protein deacetylase sirtuin 2: 123500021; NAD-dependent protein deacetylase sirtuin 3: 123498153; NAD-dependent protein deacetylase/lipoamidase sirtuin 4: Sirt4; NAD-dependent protein deacetylase sirtuin 5: 123514623; NAD-dependent protein deacetylase sirtuin 6: Sirt6.
  NAD+ <=> NADP+. NADPH + NAD+ + H+ <=> NADP+ + NADH + H+ (R13176, EC 7.1.1.1). Catalysed by proton-translocating NAD(P)+ transhydrogenase: 123499250.
  Nicotinamide D-ribonucleotide <=> Nicotinamide. Nicotinamide D-ribonucleotide + Diphosphate <=> Nicotinamide + 5-Phospho-alpha-D-ribose 1-diphosphate (R01271, EC 2.4.2.12). Catalysed by nicotinamide phosphoribosyltransferase: 123505608, 123505669, 123505762.
  Nicotinamide D-ribonucleotide => Nicotinamide-beta-riboside. Nicotinamide D-ribonucleotide + H2O <=> Nicotinamide-beta-riboside + Orthophosphate (R02323, EC 3.1.3.5). Catalysed by 5'-nucleotidase: 123513884, Nt5b; 5'-nucleotidase: 123514214.
  Nicotinamide-beta-riboside <=> Nicotinamide. Nicotinamide-beta-riboside + Orthophosphate <=> Nicotinamide + alpha-D-Ribose 1-phosphate (R02294, EC 2.4.2.1). Catalysed by purine-nucleoside phosphorylase: 123510271.
  Nicotinamide-beta-riboside => Nicotinamide D-ribonucleotide. ATP + Nicotinamide-beta-riboside <=> ADP + Nicotinamide D-ribonucleotide (R02324, EC 2.7.1.22). Catalysed by nicotinamide/nicotinate riboside kinase: 123512319.
